Pathway: Naphthalene degradation - Labrenzia sp. THAF35
KEGG pathway labt00626
Organism: Labrenzia sp. THAF35 (Prokaryotes > Bacteria > Alphaproteobacteria > Labrenzia)
Genes are placed on KEGG's reference pathway by orthology. The organism may not use every step.
Class: Metabolism > Xenobiotics biodegradation and metabolism

Reactions:
- 1-Hydroxymethylnaphthalene => 1-Naphthaldehyde. 1-Hydroxymethylnaphthalene + NAD+ <=> 1-Naphthaldehyde + NADH + H+ (R06917, EC 1.1.1.1). Catalysed by S-(hydroxymethyl)glutathione dehydrogenase / alcohol dehydrogenase: flhA3 (FIU93_22010).
- (2-Naphthyl)methanol => 2-Naphthaldehyde. (2-Naphthyl)methanol + NAD+ <=> 2-Naphthaldehyde + NADH + H+ (R06927, EC 1.1.1.1). Catalysed by S-(hydroxymethyl)glutathione dehydrogenase / alcohol dehydrogenase: flhA3.
